MapMan bin: Photosynthesis > photophosphorylation > photosystem II > assembly > assembly factor (TerC)
Species: Elaeis guineensis
Database: MapMan bin assignment (PLAZA 5.0)
Identifier: 1.1.1.3.17
Parent bin: Photosynthesis > photophosphorylation > photosystem II > assembly

Genes assigned to this bin (1):
- p5.00_sc00121_p0105
